phosphatidylcholine biosynthesis IV

Organism: Boechera stricta
Source: BstrictaCyc enzyme list, placed on PMN pathways by enzyme name (computationally predicted pathway/genome database)

Reaction steps:
1. S-adenosyl-L-methionine + O-phosphoethanolamine => H+ + S-adenosyl-L-homocysteine + N-methylethanolamine phosphate (EC 2.1.1.103; 2.1.1.103-RXN)
   enzyme: phosphoethanolamine N-methyltransferase, encoded by Bostr.19424s0871, Bostr.26675s0311, Bostr.25219s0540, Bostr.13129s0370, Bostr.2902s0180, Bostr.10273s0001
2. S-adenosyl-L-methionine + N-methylethanolamine phosphate => H+ + N-dimethylethanolamine phosphate + S-adenosyl-L-homocysteine (EC 2.1.1.103; RXN-5642)
   no enzyme is linked to this step in the database
3. H+ + N-dimethylethanolamine phosphate + CTP => CDP-N-dimethylethanolamine + diphosphate (EC 2.7.7; RXN4FS-3)
   no enzyme is linked to this step in the database
4. CDP-N-dimethylethanolamine + a 1,2-diacyl-sn-glycerol => a phosphatidyl-N-dimethylethanolamine + CMP + H+ (EC 2.7.8; RXN4FS-4)
   no enzyme is linked to this step in the database
5. S-adenosyl-L-methionine + a phosphatidyl-N-dimethylethanolamine => a phosphatidylcholine + S-adenosyl-L-homocysteine + H+ (EC 2.1.1.71; RXN4FS-2)
   no enzyme is linked to this step in the database

Genes (6): Bostr.19424s0871, Bostr.26675s0311, Bostr.25219s0540, Bostr.13129s0370, Bostr.2902s0180, Bostr.10273s0001

Identifier: PWY4FS-4
Pathway class: Phosphatidylcholine Biosynthesis
Evidence in the reference record: experimental
References: PMID 7998981, 16666464, 16666397

Summary (from the reference record of this pathway):
Phosphatidylcholine is one of the major constituents of membrane phospholipids (see superpathway of phospholipid biosynthesis II (plants)). The phosphatidylcholine biosynthetic pathways vary among different organisms. There are at least four alternative routes have been reported in plants. Two additional routes were reported in animals[PMID 438165] and bacteria[PMID 10858449]. 1) The Kennedy pathway (phosphatidylcholine biosynthesis I) depends on choline kinase and on the availability of choline. 2) The second pathway (phosphatidylcholine biosynthesis II) depends on three consecutive N-methylation steps that are carried out on phospho-bases, phosphoethanolamine, phospho-N-methylethanolamine, and phospho-N-dimethylethanolamine. 3) The third pathway (phosphatidylcholine biosynthesis IV) depends on an initial N-methylation with phospho-base phosphoethanolamine, and followed by two downstream N-methylations on phosphatidyl-bases, phosphatidyl-N-methylethanolamine and phosphatidyl-N-dimethylethanolamine. In plants, phosphatidyl-N-methylethanolamine is believed to be derived from CDP-methylethanolamine, whereas in animals, it is a direct methylation product from phosphatidylethanolamine[PMID 438165]. 4) The forth pathway (depicted here) depends on two N-methylations with phospho-base phosphoethanolamine and phospho-N-methylethanolamine, followed by a downstream N-methylation on phosphatidyl-base phosphatidyl-N-dimethylethanolamine. Radio tracer experiments with crude cell extracts suggested such a pathway in carrot[PMID 16666464] and in olive[PMID 7998981].
